Disease: adenoid hypertrophy
Species: Mus musculus
Database: Rat Genome Database disease ontology annotations
Description: An upper respiratory tract disease characterized by the unusual growth of the adenoid tonsil; has symptom snoring, has symptom hyponasality, has symptom otitis media with effusion, has symptom mouth breathing.
Identifier: DOID:0060311
Synonyms: adenoidal hypertrophy; enlarged adenoids
Parent terms: is a upper respiratory tract disease
Evidence codes: ISO sequence orthology

Genes annotated directly (6):
- Ear1 (eosinophil-associated, ribonuclease A family, member 1): treatment, ISO PMID:38572767
- Il13 (interleukin 13): treatment, ISO PMID:38572767
- Il17a (interleukin 17A): treatment, ISO PMID:38572767
- Il4 (interleukin 4): treatment, ISO PMID:38572767
- Tgfb1 (transforming growth factor, beta 1): treatment, ISO PMID:38572767
- Tnf (tumor necrosis factor): treatment, ISO PMID:38572767
